RNA biosynthesis > RNA polymerase II-dependent transcription > transcription elongation > PAF1C transcription initiation and elongation complex > component ELF7/PAF1
Quercus lobata, MapMan bin assignment (PLAZA 5.0)

Identifier: 15.3.5.1.1
Parent bin: RNA biosynthesis > RNA polymerase II-dependent transcription > transcription elongation > PAF1C transcription initiation and elongation complex

Genes assigned to this bin (1):
- ELF7 (hydroxyproline-rich glycoprotein family protein)
